Organism: Reinekea thalattae. Proteins placed by automatic annotation (unreviewed entries).

Sub-pathway: L-glutamate 5-semialdehyde from L-glutamate
Step 1 of 2: glutamate 5-kinase (EC 2.7.2.11). Genes: proB (FME95_12140, A0A5C8Z4T4)
  L-glutamate + ATP = L-glutamyl 5-phosphate + ADP [RHEA:14877]
Step 2 of 2: glutamate-5-semialdehyde dehydrogenase (EC 1.2.1.41). Genes: proA (FME95_06885, A0A5C8ZC15)
  L-glutamate 5-semialdehyde + phosphate + NADP(+) = L-glutamyl 5-phosphate + NADPH + H(+) [RHEA:19541]

Sub-pathway: L-proline from L-glutamate 5-semialdehyde
Step 1 of 1: pyrroline-5-carboxylate reductase (EC 1.5.1.2). Genes: proC (FME95_13025, A0A5C8Z2H8)
  L-proline + NADP(+) = (S)-1-pyrroline-5-carboxylate + NADPH + 2 H(+) [RHEA:14109]
  L-proline + NAD(+) = (S)-1-pyrroline-5-carboxylate + NADH + 2 H(+) [RHEA:14105]

Pathway: L-proline biosynthesis (amino-acid biosynthesis) in Reinekea thalattae.
